Path2Models BMID000000141359: Zeatin biosynthesis
Organism: Drosophila persimilis
1 reaction and 1 gene.
The model assigns no subsystems; reactions are grouped by the KEGG pathway of their KEGG reaction, so a group may be only a fragment of its pathway. Arrows are two-way because the pipeline did not curate directions.

1. delta2-isopentenyl-diphosphate:tRNA isopentenyltransferase (MNXR59223_i), EC 2.5.1.75, 2.5.1.8
   Dimethylallyl diphosphate + polynucleotide <=> diphosphate(3-) + tRNA containing 6-isopentenyladenosine  (intracellular)
   Genes: LOC6587335 [Dper_GL24457]